Organism: Sorghum bicolor
Source: MapMan bin assignment (PLAZA 5.0)

NADP-reduction-targeted (7):
- LOC8058532 (ferredoxin-6, chloroplastic)
- LOC8062358 (ferredoxin, root R-B1)
- LOC8064335 (ferredoxin)
- LOC8064336 (ferredoxin)
- LOC8068511 (ferredoxin)
- LOC8072966 (ferredoxin-1)
- LOC8079664 (ferredoxin-3, chloroplastic)

Non-NADP-reduction-targeted (2):
- LOC8054162 (ferredoxin-1)
- LOC8056764 (ferredoxin)

MapMan bin: Photosynthesis > photophosphorylation > linear electron flow > ferredoxin electron carrier activities
Identifier: 1.1.5.1
Parent bin: Photosynthesis > photophosphorylation > linear electron flow
Child terms with annotated genes: Photosynthesis > photophosphorylation > linear electron flow > ferredoxin electron carrier activities > NADP-reduction-targeted ferredoxin (Fd) (7); Photosynthesis > photophosphorylation > linear electron flow > ferredoxin electron carrier activities > non-NADP-reduction-targeted ferredoxin (FdC) (2)
